Lipoic acid metabolism - Nitrosospira sp. NRS527
KEGG pathway niz00785
Organism: Nitrosospira sp. NRS527 (Prokaryotes > Bacteria > Betaproteobacteria > Nitrosospira)
Projected from a reference pathway through KEGG orthologs, so not all of it need apply to this organism.
Class: Metabolism > Metabolism of cofactors and vitamins

Pyruvate oxidation, pyruvate => acetyl-CoA (module M00307, complete in this genome):
Step 1: Pyruvate + Thiamin diphosphate => 2-(alpha-Hydroxyethyl)thiamine diphosphate. Pyruvate + Thiamin diphosphate <=> 2-(alpha-Hydroxyethyl)thiamine diphosphate + CO2 (R00014, EC 1.2.4.1). Catalysed by pyruvate dehydrogenase E1 component: NNRS527_00305.
Step 2: 2-(alpha-Hydroxyethyl)thiamine diphosphate + Enzyme N6-(lipoyl)lysine <=> [Dihydrolipoyllysine-residue acetyltransferase] S-acetyldihydrolipoyllysine + Thiamin diphosphate (R03270, EC 1.2.4.1). Catalysed by pyruvate dehydrogenase E1 component: NNRS527_00305.
Step 3: [Dihydrolipoyllysine-residue acetyltransferase] S-acetyldihydrolipoyllysine => Acetyl-CoA + Enzyme N6-(dihydrolipoyl)lysine. Acetyl-CoA + Enzyme N6-(dihydrolipoyl)lysine <=> CoA + [Dihydrolipoyllysine-residue acetyltransferase] S-acetyldihydrolipoyllysine (R02569, EC 2.3.1.12). Catalysed by pyruvate dehydrogenase E2 component (dihydrolipoyllysine-residue acetyltransferase): NNRS527_00306.
  Alternative to steps 1-3: Pyruvate => Acetyl-CoA. Pyruvate + CoA + NAD+ <=> Acetyl-CoA + CO2 + NADH + H+ (R00209, EC 1.2.1.104). Catalysed by pyruvate dehydrogenase E1 component: NNRS527_00305; dihydrolipoyl dehydrogenase: NNRS527_00502, NNRS527_00842, NNRS527_02223; pyruvate dehydrogenase E2 component (dihydrolipoyllysine-residue acetyltransferase): NNRS527_00306.
Step 4: Enzyme N6-(dihydrolipoyl)lysine <=> Enzyme N6-(lipoyl)lysine. Enzyme N6-(dihydrolipoyl)lysine + NAD+ <=> Enzyme N6-(lipoyl)lysine + NADH + H+ (R07618, EC 1.8.1.4). Catalysed by dihydrolipoyl dehydrogenase: NNRS527_00502, NNRS527_00842, NNRS527_02223.

Lipoic acid biosynthesis, plants and bacteria, octanoyl-ACP => dihydrolipoyl-E2/H (module M00881, complete in this genome):
Step 1: Octanoyl-[acp] => [Lipoyl-carrier protein E2]-N6-octanoyl-L-lysine. Octanoyl-[acp] + Lipoyl-carrier protein E2 <=> [Lipoyl-carrier protein E2]-N6-octanoyl-L-lysine + Acyl-carrier protein (R12427, EC 2.3.1.181). Catalysed by lipoyl(octanoyl) transferase: NNRS527_02180.
Step 2: [Lipoyl-carrier protein E2]-N6-octanoyl-L-lysine => Enzyme N6-(dihydrolipoyl)lysine. [Lipoyl-carrier protein E2]-N6-octanoyl-L-lysine + [Fe-S] cluster scaffold protein carrying a [4Fe-4S]2+ cluster + 2 S-Adenosyl-L-methionine + 2 Reduced [2Fe-2S] ferredoxin + 8 H+ <=> Enzyme N6-(dihydrolipoyl)lysine + [Fe-S] cluster scaffold protein + 2 Hydrogen sulfide + 4 Fe2+ + 2 L-Methionine + 2 5'-Deoxyadenosine + 2 Oxidized [2Fe-2S] ferredoxin (R12423, EC 2.8.1.8). Catalysed by lipoyl synthase: NNRS527_02179.
Step 3: From the substrate of step 1: Octanoyl-[acp] => [Glycine cleavage system H]-N6-octanoyl-L-lysine. Octanoyl-[acp] + Glycine cleavage system H <=> [Glycine cleavage system H]-N6-octanoyl-L-lysine + Acyl-carrier protein (R12428, EC 2.3.1.181). Catalysed by lipoyl(octanoyl) transferase: NNRS527_02180.
Step 4: [Glycine cleavage system H]-N6-octanoyl-L-lysine => Dihydrolipoylprotein. [Glycine cleavage system H]-N6-octanoyl-L-lysine + [Fe-S] cluster scaffold protein carrying a [4Fe-4S]2+ cluster + 2 S-Adenosyl-L-methionine + 2 Reduced [2Fe-2S] ferredoxin + 8 H+ <=> Dihydrolipoylprotein + [Fe-S] cluster scaffold protein + 2 Hydrogen sulfide + 4 Fe2+ + 2 L-Methionine + 2 5'-Deoxyadenosine + 2 Oxidized [2Fe-2S] ferredoxin (R12424, EC 2.8.1.8). Catalysed by lipoyl synthase: NNRS527_02179.

Glycine cleavage system (module M00621, complete in this genome):
Step 1: Glycine + Lipoylprotein <=> [Protein]-S8-aminomethyldihydrolipoyllysine + CO2 (R03425, EC 1.4.4.2). Catalysed by glycine cleavage system P protein (glycine dehydrogenase) subunit 1: NNRS527_00184; glycine cleavage system P protein (glycine dehydrogenase) subunit 2: NNRS527_00182.
Step 2: [Protein]-S8-aminomethyldihydrolipoyllysine + Tetrahydrofolate <=> Dihydrolipoylprotein + 5,10-Methylenetetrahydrofolate + Ammonia (R04125, EC 2.1.2.10). Catalysed by glycine cleavage system T protein (aminomethyltransferase): NNRS527_00186.
Step 3: Dihydrolipoylprotein <=> Lipoylprotein. Dihydrolipoylprotein + NAD+ <=> Lipoylprotein + NADH + H+ (R03815, EC 1.8.1.4). Catalysed by dihydrolipoyl dehydrogenase: NNRS527_00502, NNRS527_00842, NNRS527_02223.
Step 4: From the substrate of step 2: Glycine + Tetrahydrofolate => Ammonia + 5,10-Methylenetetrahydrofolate. Glycine + Tetrahydrofolate + NAD+ <=> 5,10-Methylenetetrahydrofolate + Ammonia + CO2 + NADH + H+ (R01221, EC 1.4.1.27). Catalysed by glycine cleavage system P protein (glycine dehydrogenase) subunit 1: NNRS527_00184; glycine cleavage system P protein (glycine dehydrogenase) subunit 2: NNRS527_00182; dihydrolipoyl dehydrogenase: NNRS527_00502, NNRS527_00842, NNRS527_02223; glycine cleavage system T protein (aminomethyltransferase): NNRS527_00186; glycine cleavage system H protein: NNRS527_00185.

Further reactions:
  2-Oxoglutarate + Thiamin diphosphate => 3-Carboxy-1-hydroxypropyl-ThPP. 2-Oxoglutarate + Thiamin diphosphate <=> 3-Carboxy-1-hydroxypropyl-ThPP + CO2 (R00621, EC 1.2.4.2). Catalysed by 2-oxoglutarate dehydrogenase E1 component: NNRS527_00844.
  3-Carboxy-1-hydroxypropyl-ThPP + Enzyme N6-(lipoyl)lysine <=> [Dihydrolipoyllysine-residue succinyltransferase] S-succinyldihydrolipoyllysine + Thiamin diphosphate (R03316, EC 1.2.4.2). Catalysed by 2-oxoglutarate dehydrogenase E1 component: NNRS527_00844.
  [Dihydrolipoyllysine-residue succinyltransferase] S-glutaryldihydrolipoyllysine => Enzyme N6-(dihydrolipoyl)lysine + Glutaryl-CoA. Glutaryl-CoA + Enzyme N6-(dihydrolipoyl)lysine <=> CoA + [Dihydrolipoyllysine-residue succinyltransferase] S-glutaryldihydrolipoyllysine (R02571, EC 2.3.1.61). Catalysed by 2-oxoglutarate dehydrogenase E2 component (dihydrolipoamide succinyltransferase): NNRS527_00843.
  [Dihydrolipoyllysine-residue succinyltransferase] S-succinyldihydrolipoyllysine => Succinyl-CoA + Enzyme N6-(dihydrolipoyl)lysine. Succinyl-CoA + Enzyme N6-(dihydrolipoyl)lysine <=> CoA + [Dihydrolipoyllysine-residue succinyltransferase] S-succinyldihydrolipoyllysine (R02570, EC 2.3.1.61). Catalysed by 2-oxoglutarate dehydrogenase E2 component (dihydrolipoamide succinyltransferase): NNRS527_00843.

Modules complete in this genome:
  Glycine cleavage system (M00621)
  Pyruvate oxidation, pyruvate => acetyl-CoA (M00307)
  Lipoic acid biosynthesis, plants and bacteria, octanoyl-ACP => dihydrolipoyl-E2/H (M00881)
